MapMan bin: Cytoskeleton organisation > microtubular network > Kinesin microtubule-based motor protein activities > motor protein (Kinesin-8)
Species: Eucalyptus grandis
Database: MapMan bin assignment (PLAZA 5.0)
Identifier: 20.1.3.7
Parent bin: Cytoskeleton organisation > microtubular network > Kinesin microtubule-based motor protein activities

Genes assigned to this bin (2):
- LOC104414085 (kinesin-like protein KIN-8B)
- LOC104421279 (kinesin-like protein KIN-8A)
